Organism: Corynebacterium imitans. Proteins placed by automatic annotation (unreviewed entries).

Sub-pathway: FAD from FMN
Step 1 of 1: FAD synthase (EC 2.7.7.2); riboflavin kinase (EC 2.7.1.26). Genes: CIMIT_07545 (A0A076NH16)
  FMN + ATP + H(+) = FAD + diphosphate [RHEA:17237]
  riboflavin + ATP = FMN + ADP + H(+) [RHEA:14357]

Pathway: FAD biosynthesis (cofactor biosynthesis) in Corynebacterium imitans.
